Organism: Brassica rapa
Source: MapMan bin assignment (PLAZA 5.0)

Genes assigned to this bin (4):
BraA07t28919Z BraA08t34517Z BraA01t04625Z BraA03t12477Z

MapMan bin: Protein biosynthesis > aminoacyl-tRNA synthetase activities > tyrosine-tRNA ligase
Identifier: 17.2.21
Parent bin: Protein biosynthesis > aminoacyl-tRNA synthetase activities
